Photosynthesis > photophosphorylation > photosystem II > assembly > assembly factor (RBD1)
Punica granatum, MapMan bin assignment (PLAZA 5.0)

Identifier: 1.1.1.3.15
Parent bin: Photosynthesis > photophosphorylation > photosystem II > assembly

Genes assigned to this bin (1):
- PGR004G2824
